# Tas2r16
Organism: Rattus norvegicus (translated from human by orthology)
Evidence: text mining, prediction, high-throughput screens or automatic expansion of pathway diagrams; not curated as such by hand
Identifier: Q9JKU0
Protein name: Taste receptor type 2 member 16

Text-mined or predicted regulation:
1. Cebpb (CCAAT/enhancer-binding protein beta) induces transcription of Tas2r16 [ExTRI; PMID 17928076]
2. Transcription factors without a cited paper, each regulates transcription of Tas2r16: A0A8I5ZMQ8, Egr1, Foxa1, Tfap2c [PAZAR, DoRothEA confidence D]